Pathway: Taurine and hypotaurine metabolism - Acidovorax sacchari
KEGG pathway asah00430
Organism: Acidovorax sacchari (Prokaryotes > Bacteria > Betaproteobacteria > Acidovorax)
The steps and any description are KEGG's general ones. This genome's genes are matched to them by orthology.
Only part of this genome's gene assignments is listed here.
Class: Metabolism > Metabolism of other amino acids

[Reactions]
  Taurine => 5-L-Glutamyl-taurine. (5-L-Glutamyl)-peptide + Taurine <=> Peptide + 5-L-Glutamyl-taurine (R01687, EC 2.3.2.2). Catalysed by gamma-glutamyltranspeptidase / glutathione hydrolase: ggt_1 (AVXHC19_11460).
